# FANhyb_rscf00000372.1.g00004.1 targets

Organism: Fragaria x ananassa
Source: PlantRegMap
Method: promoter scan with the factor's binding motif, no further support

Genes with the motif in their promoter (217):
FANhyb_icon00000064_a.1.g00001.1, FANhyb_icon00000120_a.1.g00002.1, FANhyb_icon00000219_a.1.g00001.1, FANhyb_icon00000509_a.1.g00001.1, FANhyb_icon00000950_a.1.g00001.1, FANhyb_icon00000963_a.1.g00001.1, FANhyb_icon00000978_a.1.g00001.1, FANhyb_icon00001052_a.1.g00001.1, FANhyb_icon00001642_a.1.g00001.1, FANhyb_icon00002069_a.1.g00001.1, FANhyb_icon00002479_a.1.g00001.1, FANhyb_icon00002798_a.1.g00001.1, FANhyb_icon00003428_a.1.g00001.1, FANhyb_icon00004016_a.1.g00001.1, FANhyb_icon00004388_a.1.g00001.1, FANhyb_icon00004426_a.1.g00001.1, FANhyb_icon00004518_a.1.g00001.1, FANhyb_icon00004681_a.1.g00001.1, FANhyb_icon00004970_a.1.g00001.1, FANhyb_icon00005189_a.1.g00001.1, FANhyb_icon00005613_a.1.g00001.1, FANhyb_icon00005876_a.1.g00001.1, FANhyb_icon00005892_a.1.g00001.1, FANhyb_icon00006181_a.1.g00001.1, FANhyb_icon00006252_a.1.g00001.1,
FANhyb_icon00006775_a.1.g00001.1, FANhyb_icon00007140_a.1.g00001.1, FANhyb_icon00007344_a.1.g00001.1, FANhyb_icon00007451_a.1.g00001.1, FANhyb_icon00007556_a.1.g00002.1, FANhyb_icon00007594_a.1.g00001.1, FANhyb_icon00009769_a.1.g00001.1, FANhyb_icon00013948_a.1.g00001.1, FANhyb_icon00015195_a.1.g00001.1, FANhyb_icon00017697_a.1.g00001.1, FANhyb_icon00019062_a.1.g00001.1, FANhyb_icon00021140_a.1.g00001.1, FANhyb_icon00022972_a.1.g00001.1, FANhyb_icon00023003_a.1.g00001.1, FANhyb_icon00023757_a.1.g00001.1, FANhyb_icon00024649_a.1.g00001.1, FANhyb_icon00025808_a.1.g00001.1, FANhyb_icon00026050_a.1.g00001.1, FANhyb_icon00026439_a.1.g00001.1, FANhyb_icon00030707_a.1.g00001.1, FANhyb_icon00031319_a.1.g00001.1, FANhyb_icon00035184_a.1.g00001.1, FANhyb_icon00036052_a.1.g00001.1, FANhyb_icon00036109_a.1.g00001.1, FANhyb_icon00037597_a.1.g00001.1,
FANhyb_icon00039082_a.1.g00001.1, FANhyb_icon00043764_a.1.g00001.1, FANhyb_icon00045403_a.1.g00001.1, FANhyb_icon00046271_a.1.g00001.1, FANhyb_icon18377819_s.1.g00001.1, FANhyb_icon18690615_s.1.g00001.1, FANhyb_icon19458749_s.1.g00001.1, FANhyb_icon19689775_s.1.g00001.1, FANhyb_icon19853201_s.1.g00001.1, FANhyb_icon20319079_s.1.g00001.1, FANhyb_rscf00000003.1.g00028.1, FANhyb_rscf00000007.1.g00022.1, FANhyb_rscf00000010.1.g00019.1, FANhyb_rscf00000012.1.g00027.1, FANhyb_rscf00000018.1.g00017.1, FANhyb_rscf00000019.1.g00018.1, FANhyb_rscf00000024.1.g00023.1, FANhyb_rscf00000037.1.g00027.1, FANhyb_rscf00000039.1.g00014.1, FANhyb_rscf00000050.1.g00021.1, FANhyb_rscf00000052.1.g00008.1, FANhyb_rscf00000052.1.g00009.1, FANhyb_rscf00000058.1.g00026.1, FANhyb_rscf00000059.1.g00003.1, FANhyb_rscf00000064.1.g00021.1,
FANhyb_rscf00000064.1.g00022.1, FANhyb_rscf00000065.1.g00012.1, FANhyb_rscf00000069.1.g00019.1, FANhyb_rscf00000073.1.g00002.1, FANhyb_rscf00000073.1.g00003.1, FANhyb_rscf00000078.1.g00012.1, FANhyb_rscf00000091.1.g00017.1, FANhyb_rscf00000093.1.g00002.1, FANhyb_rscf00000093.1.g00009.1, FANhyb_rscf00000094.1.g00007.1, FANhyb_rscf00000097.1.g00015.1, FANhyb_rscf00000106.1.g00019.1, FANhyb_rscf00000121.1.g00007.1, FANhyb_rscf00000129.1.g00013.1, FANhyb_rscf00000142.1.g00019.1, FANhyb_rscf00000142.1.g00020.1, FANhyb_rscf00000155.1.g00002.1, FANhyb_rscf00000177.1.g00002.1, FANhyb_rscf00000210.1.g00004.1, FANhyb_rscf00000213.1.g00008.1, FANhyb_rscf00000216.1.g00005.1, FANhyb_rscf00000218.1.g00003.1, FANhyb_rscf00000240.1.g00009.1, FANhyb_rscf00000241.1.g00009.1, FANhyb_rscf00000241.1.g00016.1,
FANhyb_rscf00000243.1.g00011.1, FANhyb_rscf00000252.1.g00003.1, FANhyb_rscf00000253.1.g00006.1, FANhyb_rscf00000257.1.g00008.1, FANhyb_rscf00000257.1.g00009.1, FANhyb_rscf00000261.1.g00008.1, FANhyb_rscf00000266.1.g00007.1, FANhyb_rscf00000286.1.g00003.1, FANhyb_rscf00000291.1.g00001.1, FANhyb_rscf00000299.1.g00002.1, FANhyb_rscf00000303.1.g00015.1, FANhyb_rscf00000305.1.g00006.1, FANhyb_rscf00000318.1.g00012.1, FANhyb_rscf00000318.1.g00013.1, FANhyb_rscf00000329.1.g00014.1, FANhyb_rscf00000334.1.g00007.1, FANhyb_rscf00000353.1.g00003.1, FANhyb_rscf00000361.1.g00006.1, FANhyb_rscf00000361.1.g00008.1, FANhyb_rscf00000364.1.g00008.1, FANhyb_rscf00000380.1.g00008.1, FANhyb_rscf00000383.1.g00010.1, FANhyb_rscf00000383.1.g00011.1, FANhyb_rscf00000386.1.g00008.1, FANhyb_rscf00000396.1.g00012.1,
FANhyb_rscf00000399.1.g00002.1, FANhyb_rscf00000428.1.g00007.1, FANhyb_rscf00000478.1.g00005.1, FANhyb_rscf00000503.1.g00004.1, FANhyb_rscf00000504.1.g00002.1, FANhyb_rscf00000517.1.g00003.1, FANhyb_rscf00000539.1.g00003.1, FANhyb_rscf00000546.1.g00001.1, FANhyb_rscf00000568.1.g00005.1, FANhyb_rscf00000614.1.g00002.1, FANhyb_rscf00000629.1.g00002.1, FANhyb_rscf00000654.1.g00003.1, FANhyb_rscf00000654.1.g00004.1, FANhyb_rscf00000657.1.g00006.1, FANhyb_rscf00000673.1.g00007.1, FANhyb_rscf00000684.1.g00003.1, FANhyb_rscf00000732.1.g00002.1, FANhyb_rscf00000733.1.g00005.1, FANhyb_rscf00000733.1.g00006.1, FANhyb_rscf00000740.1.g00003.1, FANhyb_rscf00000820.1.g00002.1, FANhyb_rscf00000831.1.g00002.1, FANhyb_rscf00000839.1.g00003.1, FANhyb_rscf00000849.1.g00006.1, FANhyb_rscf00000883.1.g00004.1,
FANhyb_rscf00000933.1.g00003.1, FANhyb_rscf00000960.1.g00007.1, FANhyb_rscf00000972.1.g00003.1, FANhyb_rscf00000975.1.g00005.1, FANhyb_rscf00001008.1.g00001.1, FANhyb_rscf00001027.1.g00003.1, FANhyb_rscf00001034.1.g00003.1, FANhyb_rscf00001038.1.g00003.1, FANhyb_rscf00001044.1.g00001.1, FANhyb_rscf00001060.1.g00002.1, FANhyb_rscf00001078.1.g00004.1, FANhyb_rscf00001126.1.g00002.1, FANhyb_rscf00001142.1.g00005.1, FANhyb_rscf00001188.1.g00003.1, FANhyb_rscf00001197.1.g00002.1, FANhyb_rscf00001219.1.g00003.1, FANhyb_rscf00001255.1.g00003.1, FANhyb_rscf00001293.1.g00002.1, FANhyb_rscf00001328.1.g00002.1, FANhyb_rscf00001340.1.g00001.1, FANhyb_rscf00001364.1.g00001.1, FANhyb_rscf00001399.1.g00004.1, FANhyb_rscf00001456.1.g00003.1, FANhyb_rscf00001506.1.g00001.1, FANhyb_rscf00001532.1.g00002.1,
FANhyb_rscf00001567.1.g00001.1, FANhyb_rscf00001589.1.g00002.1, FANhyb_rscf00001589.1.g00003.1, FANhyb_rscf00001685.1.g00002.1, FANhyb_rscf00001715.1.g00003.1, FANhyb_rscf00001735.1.g00001.1, FANhyb_rscf00001752.1.g00001.1, FANhyb_rscf00001835.1.g00001.1, FANhyb_rscf00001968.1.g00001.1, FANhyb_rscf00002026.1.g00002.1, FANhyb_rscf00002267.1.g00001.1, FANhyb_rscf00002331.1.g00001.1, FANhyb_rscf00002384.1.g00001.1, FANhyb_rscf00002507.1.g00002.1, FANhyb_rscf00002678.1.g00001.1, FANhyb_rscf00002703.1.g00001.1, FANhyb_rscf00003047.1.g00001.1, FANhyb_rscf00003377.1.g00001.1, FANhyb_rscf00003516.1.g00002.1, FANhyb_rscf00003546.1.g00001.1, FANhyb_rscf00003615.1.g00001.1, FANhyb_rscf00003761.1.g00002.1, FANhyb_rscf00004039.1.g00002.1, FANhyb_rscf00004393.1.g00001.1, FANhyb_rscf00004672.1.g00001.1,
FANhyb_rscf00004935.1.g00001.1, FANhyb_rscf00005006.1.g00001.1, FANhyb_rscf00005309.1.g00001.1, FANhyb_rscf00005311.1.g00001.1, FANhyb_rscf00005486.1.g00001.1, FANhyb_rscf00005494.1.g00002.1, FANhyb_rscf00005550.1.g00001.1, FANhyb_rscf00005749.1.g00001.1, FANhyb_rscf00006300.1.g00001.1, FANhyb_rscf00006306.1.g00001.1, FANhyb_rscf00006426.1.g00002.1, FANhyb_rscf00006852.1.g00001.1, FANhyb_rscf00006866.1.g00001.1, FANhyb_rscf00006911.1.g00001.1, FANhyb_rscf00007179.1.g00001.1, FANhyb_rscf00007256.1.g00001.1, FANhyb_rscf00007268.1.g00001.1
